Threonine and Lysine Metabolism in Arthrobacter enclensis NIO 1008
Subsystem of EMBL GEMs Arthrobacter enclensis NIO 1008, a genome-scale metabolic model of Arthrobacter enclensis NIO 1008. It holds 13 reactions and 20 genes.
The model file names no subsystems; reactions are grouped by the subsystem or pathway that their identifiers have in BiGG, VMH, KEGG or MetaCyc, so a group may be only a fragment of its pathway.

1. Aspartate kinase, EC 2.7.2.4
   L-Aspartate + ATP <-> 4-Phospho-L-aspartate + ADP  (cytosol)
   Genes: WP_058269045.1

2. Aspartate-semialdehyde dehydrogenase, EC 1.2.1.11
   L-Aspartate 4-semialdehyde + NADP+ + Phosphate <-> 4-Phospho-L-aspartate + H+ + NADPH  (cytosol)
   Genes: WP_058266468.1

3. L-allo-threonine dehydrogenase, EC 1.1.1.381
   L-Allo-threonine + NADP+ <-> L-2-Amino-3-oxobutanoate + H+ + NADPH  (cytosol)
   Genes: WP_058267535.1 or WP_058268157.1

4. Homoserine dehydrogenase (NADPH), EC 1.1.1.3
   L-Homoserine + NADP+ <-> L-Aspartate 4-semialdehyde + H+ + NADPH  (cytosol)
   Genes: WP_058266780.1

5. Dihydrodipicolinate synthase
   L-Aspartate 4-semialdehyde + Pyruvate -> 2,3-Dihydrodipicolinate + H+ + 2 H2O  (cytosol)
   Genes: WP_058267769.1 or WP_058267940.1 or WP_058269170.1

6. Dihydrodipicolinate reductase (NADPH), EC 1.3.1.26
   2,3-Dihydrodipicolinate + H+ + NADPH -> NADP+ + 2,3,4,5-Tetrahydrodipicolinate  (cytosol)
   Genes: WP_058269168.1

7. Tetrahydrodipicolinate succinylase, EC 2.3.1.117
   H2O + Succinyl-CoA + 2,3,4,5-Tetrahydrodipicolinate -> CoA + N-Succinyl-2-L-amino-6-oxoheptanedioate  (cytosol)
   Genes: WP_058266628.1 or WP_058268203.1 or WP_058269235.1

8. Succinyldiaminopimelate transaminase, EC 2.6.1.17
   2-Oxoglutarate + N-Succinyl-LL-2,6-diaminoheptanedioate <-> L-Glutamate + N-Succinyl-2-L-amino-6-oxoheptanedioate  (cytosol)
   Genes: WP_058266622.1 or WP_058266878.1

9. Homoserine kinase, EC 2.7.1.39
   ATP + L-Homoserine -> ADP + H+ + O-Phospho-L-homoserine  (cytosol)
   Genes: WP_058266782.1

10. Threonine synthase, EC 4.2.3.1
   H2O + O-Phospho-L-homoserine -> Phosphate + L-Threonine  (cytosol)
   Genes: WP_058266781.1

11. Succinyl-diaminopimelate desuccinylase, EC 3.5.1.18
   H2O + N-Succinyl-LL-2,6-diaminoheptanedioate -> LL-2,6-Diaminoheptanedioate + Succinate  (cytosol)
   Genes: WP_058266629.1 or WP_058267322.1

12. Diaminopimelate epimerase, EC 5.1.1.7
   LL-2,6-Diaminoheptanedioate <-> Meso-2,6-Diaminoheptanedioate  (cytosol)
   Genes: WP_058269179.1

13. Diaminopimelate decarboxylase, EC 4.1.1.20
   Meso-2,6-Diaminoheptanedioate + H+ -> CO2 + L-Lysine  (cytosol)
   Genes: WP_058266779.1

Genes: WP_058266468.1, WP_058269045.1, WP_058267535.1, WP_058268157.1, WP_058266779.1, WP_058269179.1, WP_058269168.1, WP_058267769.1, WP_058267940.1, WP_058269170.1, WP_058266780.1, WP_058266782.1, WP_058266629.1, WP_058267322.1, WP_058266622.1, WP_058266878.1, WP_058266628.1, WP_058268203.1, WP_058269235.1, WP_058266781.1